Organism: Leptotrichia shahii. Proteins placed by automatic annotation (unreviewed entries).

Sub-pathway: phenylpyruvate from prephenate
Step 1 of 1: prephenate dehydratase (EC 4.2.1.51); chorismate mutase (EC 5.4.99.5). Genes: JCM16776_1457 (A0A510JUK5)
  prephenate + H(+) = 3-phenylpyruvate + CO2 + H2O [RHEA:21648]
  chorismate = prephenate [RHEA:13897]

Pathway: L-phenylalanine biosynthesis (amino-acid biosynthesis) in Leptotrichia shahii.
